Oxidative phosphorylation in Apiotrichum porosum

Class: Energy metabolism. Proteins placed by automatic annotation (unreviewed entries).

Other members. Genes: EHS24_002086 (A0A427XHQ3), EHS24_002097 (A0A427XHQ9), COX6 (EHS24_000381, A0A427Y9T1)
